limonene degradation IV (anaerobic) in Candidatus Merdicola faecigallinarum
Subsystem of Merdicola_faecigallinarum_corn_gapFilled_adapted (ParkinsonLab/Chicken_microbiome), a genome-scale metabolic model of Candidatus Merdicola faecigallinarum. It holds 25 reactions and 2 genes.

reaction | equation | compartment | EC | gene rule | PMID
rxn00196_c0: 2,5-dioxopentanoate:NADP+ 5-oxidoreductase | H2O + NADP + 2,5-Dioxopentanoate ⇌ 2 H+ + NADPH + 2-Oxoglutarate | cytosol | 1.2.1.3, 1.1.1.70 | k141_144_1881_4436 or k141_249_8460_5902 | -
rxn00506_c0: Acetaldehyde:NAD+ oxidoreductase | H2O + NAD + Acetaldehyde → 2 H+ + NADH + Acetate | cytosol | 1.2.1.3, 1.1.1.70 | k141_144_1881_4436 or k141_249_8460_5902 | -
rxn00653_c0: 3-aminopropanal:NAD+ oxidoreductase | 2 H+ + NADH + beta-Alanine ⇌ H2O + NAD + 3-Aminopropanal | cytosol | 1.2.1.3, 1.1.1.70 | k141_144_1881_4436 or k141_249_8460_5902 | -
rxn01286_c0: D-Glyceraldehyde:NAD+ oxidoreductase | H2O + NAD + D-Glyceraldehyde → 2 H+ + NADH + Glycerate | cytosol | 1.2.1.3, 1.1.1.70 | k141_144_1881_4436 or k141_249_8460_5902 | -
rxn01459_c0: 4-Aminobutyraldehyde:NAD+ oxidoreductase | H2O + NADP + 4-Aminobutanal → 2 H+ + NADPH + GABA | cytosol | 1.2.1.3, 1.1.1.70 | k141_144_1881_4436 or k141_249_8460_5902 | -
rxn01851_c0: 4-aminobutanal:NAD+ 1-oxidoreductase | H2O + NAD + 4-Aminobutanal → 2 H+ + NADH + GABA | cytosol | 1.2.1.3, 1.1.1.70 | k141_144_1881_4436 or k141_249_8460_5902 | -
rxn01937_c0: Indole-3-acetaldehyde:NAD+ oxidoreductase | H2O + NAD + Indoleacetaldehyde ⇌ 2 H+ + NADH + Indoleacetate | cytosol | 1.2.1.3, 1.1.1.70 | k141_144_1881_4436 or k141_249_8460_5902 | -
rxn02106_c0: 2-Propyn-1-al:NAD+ oxidoreductase | H2O + NAD + 2-Propyn-1-al ⇌ 2 H+ + NADH + Propynoate | cytosol | 1.2.1.3, 1.1.1.70 | k141_144_1881_4436 or k141_249_8460_5902 | -
rxn02122_c0: D-Glucuronolactone:NAD+ oxidoreductase | 2 H2O + NAD + Glucurone → 3 H+ + NADH + D-Glucarate | cytosol | 1.2.1.3, 1.1.1.70 | k141_144_1881_4436 or k141_249_8460_5902 | -
rxn02350_c0: 4-Trimethylammoniobutanal:NAD+ 1-oxidoreductase | H2O + NAD + 4-Trimethylammoniobutanal ⇌ 2 H+ + NADH + gamma-butyrobetaine | cytosol | 1.2.1.3, 1.1.1.70 | k141_144_1881_4436 or k141_249_8460_5902 | -
rxn02364_c0: 3,4-Dihydroxyphenylacetaldehyde:NAD+ oxidoreductase | H2O + NAD + Protocatechuatealdehyde ⇌ 2 H+ + NADH + Homoprotocatechuate | cytosol | 1.2.1.3, 1.1.1.70 | k141_144_1881_4436 or k141_249_8460_5902 | -
rxn02729_c0: (S)-Methylmalonate semialdehyde:NAD+ oxidoreductase | H2O + NAD + 3-Oxo-2-methylpropanoate ⇌ 2 H+ + NADH + Methylmalonate | cytosol | 1.2.1.3, 1.1.1.70 | k141_144_1881_4436 or k141_249_8460_5902 | -
rxn02853_c0: Imidazole acetaldehyde:NAD+ oxidoreductase | H2O + NAD + Imidazole acetaldehyde ⇌ 2 H+ + NADH + 4-Imidazoleacetate | cytosol | 1.2.1.3, 1.1.1.70 | k141_144_1881_4436 or k141_249_8460_5902 | -
rxn03106_c0: 3alpha,7alpha-Dihydroxy-5beta-cholestan-26-al:NAD+ oxidoreductase | H2O + NAD + 3alpha,7alpha-Dihydroxy-5beta-cholestan-26-al ⇌ 2 H+ + NADH + 3alpha,7alpha-Dihydroxy-5beta-cholestanate | cytosol | 1.2.1.3, 1.1.1.70 | k141_144_1881_4436 or k141_249_8460_5902 | -
rxn03335_c0: 3,4-Dihydroxymandelaldehyde:NAD+ oxidoreductase | H2O + NAD + 3,4-Dihydroxymandelaldehyde ⇌ 2 H+ + NADH + Dihydroxymandelic acid | cytosol | 1.2.1.3, 1.1.1.70 | k141_144_1881_4436 or k141_249_8460_5902 | -
rxn03343_c0: 3-Methoxy-4-hydroxyphenylglycolaldehyde:NAD+ oxidoreductase | H2O + NAD + 3-Methoxy-4-hydroxyphenylglycolaldehyde ⇌ 2 H+ + NADH + Vanillylmandelic acid | cytosol | 1.2.1.3, 1.1.1.70 | k141_144_1881_4436 or k141_249_8460_5902 | -
rxn03354_c0: 5-Hydroxyindoleacetaldehyde:NAD+ oxidoreductase | H2O + NAD + 5-Hydroxyindoleacetaldehyde ⇌ 2 H+ + NADH + 5-Hydroxyindoleacetate | cytosol | 1.2.1.3, 1.1.1.70 | k141_144_1881_4436 or k141_249_8460_5902 | -
rxn03423_c0: N4-Acetylaminobutanal:NAD+ oxidoreductase | H2O + NAD + N4-Acetylaminobutanal ⇌ 2 H+ + NADH + 4-Acetamidobutanoate | cytosol | 1.2.1.3, 1.1.1.70 | k141_144_1881_4436 or k141_249_8460_5902 | -
rxn03598_c0: Chloroacetaldehyde:NAD+ oxidoreductase | H2O + NAD + 2-Chloroethanal ⇌ 2 H+ + NADH + Chloroacetic acid | cytosol | 1.2.1.3, 1.1.1.70 | k141_144_1881_4436 or k141_249_8460_5902 | -
rxn04234_c0: Aldehyde:NAD+ oxidoreductase | H2O + NAD + Perillaldehyde ⇌ 2 H+ + NADH + Perillic acid | cytosol | 1.2.1.3, 1.1.1.70 | k141_144_1881_4436 or k141_249_8460_5902 | -
rxn09975_c0: 1-octanal dehydrogenase (NAD+) | H2O + NAD + octanal ⇌ 2 H+ + NADH + octanoate | cytosol | 1.2.1.3, 1.1.1.70 | k141_144_1881_4436 or k141_249_8460_5902 | -
rxn19124_c0: fatty aldehyde dehydrogenase | H2O + NAD + 1-Octanal ⇌ 2 H+ + NADH + octanoate | cytosol | 1.2.1.3, 1.1.1.70 | k141_144_1881_4436 or k141_249_8460_5902 | -
rxn31363_c0: aldehyde dehydrogenase, putative / antiquitin, putative | H2O + Acetaldehyde + NADP → 2 H+ + NADPH + Acetate | cytosol | 1.2.1.3, 1.1.1.70 | k141_144_1881_4436 or k141_249_8460_5902 | -
rxn33160_c0: 3-Butyn-1-al:NAD+ oxidoreductase | H2O + NAD + 3-Butyn-1-al ⇌ 2 H+ + NADH + 3-Butynoate | cytosol | 1.2.1.3, 1.1.1.70 | k141_144_1881_4436 or k141_249_8460_5902 | -
rxn38862_c0: ALDEHYDE DEHYDROGENASE | H2O + NAD + 2-Oxopropanal → 2 H+ + Pyruvate + NADH | cytosol | 1.2.1.3, 1.1.1.70 | k141_144_1881_4436 or k141_249_8460_5902 | -